One subsystem of Gut microbiome atlas model msp_0579, a genome-scale metabolic model of unclassified Lachnospiraceae (metagenomic species pangenome msp_0579): 10 reactions.
The model file names no subsystems; reactions are grouped by the subsystem or pathway that their identifiers have in BiGG, VMH, KEGG or MetaCyc, so a group may be only a fragment of its pathway.

reaction | equation | compartment | EC | gene rule | PMID
2-Acetolactate pyruvate-lyase (carboxylating) | 2 Pyruvate + H+ => CO2 + ALCTT | cytosol | 2.2.1.6, 4.1.3.18 | - | -
2,3-Dihydroxy-3-methylbutanoate:NADP+ oxidoreductase (isomerizing) | NADPH + H+ + ALCTT => NADP + 2,3-Dihydroxy-isovalerate | cytosol | 1.1.1.86 | - | -
2,3-Dihydroxy-3-methylbutanoate hydro-lyase | 2,3-Dihydroxy-isovalerate => H2O + 3-Methyl-2-oxobutanoate | cytosol | 4.2.1.9 | - | -
5,10-Methylenetetrahydrofolate:3-methyl-2-oxobutanoate | H2O + 3-Methyl-2-oxobutanoate + 5-10-Methylenetetrahydrofolate <=> Tetrahydrofolate + 2-Dehydropantoate | cytosol | 2.1.2.11 | - | -
ATP:pantothenate 4'-phosphotransferase | ATP + Pantetheine => ADP + Phosphopantetheine | cytosol | 2.7.1.33, 2.7.1.34 | - | -
ATP:pantetheine-4'-phosphate adenylyltransferase | ATP + Phosphopantetheine <=> PPi + Dephospho-CoA | cytosol | 2.7.7.3 | - | -
ATP:dephospho-CoA 3'-phosphotransferase | ATP + Dephospho-CoA => ADP + CoA | cytosol | 2.7.1.24 | - | -
ATP:pantothenate 4'-phosphotransferase | ATP + N-Pantothenoylcysteine <=> ADP + (R)-4'-Phosphopantothenoyl-L-cysteine | cytosol | 2.7.1.33 | - | -
N-[(R)-4'-Phosphopantothenoyl]-L-cysteine carboxy-lyase | H+ + (R)-4'-Phosphopantothenoyl-L-cysteine => CO2 + Phosphopantetheine | cytosol | 4.1.1.36 | - | -
ATP:pantothenate 4'-phosphotransferase | ATP + PAN => ADP + 4-phosphopantothenate | cytosol | 2.7.1.33 | - | -

Subsystem: Pantothenate and CoA biosynthesis